# Cytoskeleton organisation > microtubular network > microtubule dynamics > microtubule (MT) plus-end-tracking > MT plus-end-tracking protein (EB1)

Organism: Vaccinium macrocarpon
Source: MapMan bin assignment (PLAZA 5.0)

Genes assigned to this bin (3):
- vmacro17975
- vmacro17557
- vmacro05256

Identifier: 20.1.5.1.1
Parent bin: Cytoskeleton organisation > microtubular network > microtubule dynamics > microtubule (MT) plus-end-tracking
